Protein glycosylation in Burkholderia latens

Class: Protein modification. Proteins placed by automatic annotation (unreviewed entries).

Other members. Genes: F7R21_32420 (A0A6H9SRI3), F7R21_32415 (A0A6H9T0Z6)
